# Cysteine and methionine metabolism - Photinus pyralis (common eastern firefly)
KEGG pathway ppyr00270
Organism: Photinus pyralis (common eastern firefly) (Eukaryotes > Animals > Insects > Coleoptera)
Projected from a reference pathway through KEGG orthologs, so not all of it need apply to this organism.
Class: Metabolism > Amino acid metabolism

Methionine degradation (module M00035, complete in this genome)
1. L-Methionine => S-Adenosyl-L-methionine. Orthophosphate + Diphosphate + S-Adenosyl-L-methionine <=> ATP + L-Methionine + H2O (R00177, EC 2.5.1.6). Catalysed by S-adenosylmethionine synthetase: 116162774.
2. S-Adenosyl-L-methionine => S-Adenosyl-L-homocysteine. S-Adenosyl-L-methionine + DNA cytosine <=> S-Adenosyl-L-homocysteine + 5-Methylcytosine in DNA (R04858, EC 2.1.1.37). Catalysed by DNA (cytosine-5)-methyltransferase 1: 116160291, 116161682.
3. S-Adenosyl-L-homocysteine => L-Homocysteine. S-Adenosyl-L-homocysteine + H2O <=> Adenosine + L-Homocysteine (R00192, EC 3.13.2.1). Catalysed by adenosylhomocysteinase: 116170713, 116172000, 116181429.
4. L-Serine + L-Homocysteine => L-Cystathionine. L-Serine + L-Homocysteine <=> L-Cystathionine + H2O (R01290, EC 4.2.1.22). Catalysed by cystathionine beta-synthase: 116163715, 116177927, 116177936, 116177963, 116177974.

Further reactions
S-Adenosyl-L-methionine => S-Adenosylmethioninamine. S-Adenosyl-L-methionine + H+ <=> S-Adenosylmethioninamine + CO2 (R00178, EC 4.1.1.50). Catalysed by S-adenosylmethionine decarboxylase: 116179622.
S-Adenosylmethioninamine => 5'-Methylthioadenosine. S-Adenosylmethioninamine + Putrescine <=> 5'-Methylthioadenosine + Spermidine (R01920, EC 2.5.1.16). Catalysed by spermidine synthase: 116161035.
5'-Methylthioadenosine => S-Methyl-5-thio-D-ribose 1-phosphate. 5'-Methylthioadenosine + Orthophosphate <=> Adenine + S-Methyl-5-thio-D-ribose 1-phosphate (R01402, EC 2.4.2.28). Catalysed by 5'-methylthioadenosine phosphorylase: 116159634.
S-Methyl-5-thio-D-ribulose 1-phosphate => 2,3-Diketo-5-methylthiopentyl-1-phosphate. S-Methyl-5-thio-D-ribulose 1-phosphate <=> 2,3-Diketo-5-methylthiopentyl-1-phosphate + H2O (R07392, EC 4.2.1.109). Catalysed by methylthioribulose-1-phosphate dehydratase: 116168742, 116178745.
4-Methylthio-2-oxobutanoic acid => L-Methionine. 4-Methylthio-2-oxobutanoic acid + L-Glutamate <=> L-Methionine + 2-Oxoglutarate (R07396, EC 2.6.1.5). Catalysed by tyrosine aminotransferase: 116172308.
L-Cystathionine => L-Homocysteine. L-Cystathionine + H2O <=> L-Homocysteine + Ammonia + Pyruvate (R01286, EC 4.4.1.13). Catalysed by kynurenine---oxoglutarate transaminase / cysteine-S-conjugate beta-lyase / glutamine---phenylpyruvate transaminase: 116164392, 116164962.
L-Cystathionine <=> L-Cysteine. L-Cystathionine + H2O <=> L-Cysteine + Ammonia + 2-Oxobutanoate (R01001, EC 4.4.1.1). Catalysed by cystathionine gamma-lyase: 116175978.
S-Adenosyl-L-methionine => S-Adenosyl-L-homocysteine. S-Adenosyl-L-methionine + Glycine <=> S-Adenosyl-L-homocysteine + Sarcosine (R00367, EC 2.1.1.20). Catalysed by glycine N-methyltransferase: 116168959.
S-Adenosylmethioninamine => 5'-Methylthioadenosine. S-Adenosylmethioninamine + Spermidine <=> 5'-Methylthioadenosine + Spermine (R02869, EC 2.5.1.22). Catalysed by spermine synthase: 116161871.
2-Oxobutanoate <=> (S)-2-Aminobutanoate. (S)-2-Aminobutanoate + 2-Oxoglutarate <=> 2-Oxobutanoate + L-Glutamate (R10991, EC 2.6.1.42). Catalysed by branched-chain amino acid aminotransferase: Bcat (116166946).
(S)-2-Aminobutanoate => gamma-L-Glutamyl-L-2-aminobutyrate. ATP + L-Glutamate + (S)-2-Aminobutanoate <=> ADP + Orthophosphate + gamma-L-Glutamyl-L-2-aminobutyrate (R10993, EC 6.3.2.2). Catalysed by glutamate---cysteine ligase catalytic subunit: 116179284; glutamate---cysteine ligase regulatory subunit: Gclm (116159547).
gamma-L-Glutamyl-L-2-aminobutyrate => Ophthalmate. ATP + gamma-L-Glutamyl-L-2-aminobutyrate + Glycine <=> ADP + Orthophosphate + Ophthalmate (R10994, EC 6.3.2.3). Catalysed by glutathione synthase: 116182855.
2-Oxobutanoate <=> (S)-2-Aminobutanoate. L-Alanine + 2-Oxobutanoate <=> Pyruvate + (S)-2-Aminobutanoate (R10992, EC 2.6.1.44). Catalysed by alanine-glyoxylate transaminase / (R)-3-amino-2-methylpropionate-pyruvate transaminase: 116175059.
L-Cysteine <=> Pyruvate. L-Cysteine + H2O <=> Hydrogen sulfide + Pyruvate + Ammonia (R00782, EC 4.4.1.1, 4.4.1.13). Catalysed by kynurenine---oxoglutarate transaminase / cysteine-S-conjugate beta-lyase / glutamine---phenylpyruvate transaminase: 116164392, 116164962; cystathionine gamma-lyase: 116175978.
L-Cysteine => 3-Sulfino-L-alanine. L-Cysteine + Oxygen <=> 3-Sulfino-L-alanine (R00893, EC 1.13.11.20). Catalysed by cysteine dioxygenase: 116159334.
3-Sulfino-L-alanine => 3-Sulfinylpyruvate. 3-Sulfino-L-alanine + 2-Oxoglutarate <=> 3-Sulfinylpyruvate + L-Glutamate (R02619, EC 2.6.1.1). Catalysed by aspartate aminotransferase, cytoplasmic: 116172449, 116172457; aspartate aminotransferase, mitochondrial: Got2 (116171787).
Mercaptopyruvate => 3-Mercaptolactate. 3-Mercaptolactate + NAD+ <=> Mercaptopyruvate + NADH + H+ (R03104, EC 1.1.1.27). Catalysed by L-lactate dehydrogenase: 116175108, 116180615, 116181119.
L-Cysteine <=> Mercaptopyruvate. L-Cysteine + 2-Oxoglutarate <=> Mercaptopyruvate + Glutamate (R00896, EC 2.6.1.1). Catalysed by aspartate aminotransferase, cytoplasmic: 116172449, 116172457; aspartate aminotransferase, mitochondrial: Got2.
L-Cysteate <=> 3-Sulfopyruvate. L-Cysteate + 2-Oxoglutarate <=> 3-Sulfopyruvate + L-Glutamate (R02433, EC 2.6.1.1). Catalysed by aspartate aminotransferase, cytoplasmic: 116172449, 116172457; aspartate aminotransferase, mitochondrial: Got2.
L-Cystine => Thiocysteine. L-Cystine + H2O <=> Pyruvate + Ammonia + Thiocysteine (R02408, EC 4.4.1.1, 4.4.1.13). Catalysed by kynurenine---oxoglutarate transaminase / cysteine-S-conjugate beta-lyase / glutamine---phenylpyruvate transaminase: 116164392, 116164962; cystathionine gamma-lyase: 116175978.
O-Phospho-L-serine <=> 3-Phosphonooxypyruvate. O-Phospho-L-serine + 2-Oxoglutarate <=> 3-Phosphonooxypyruvate + L-Glutamate (R04173, EC 2.6.1.52). Catalysed by phosphoserine aminotransferase: 116164665, 116168670.
3-Phosphonooxypyruvate <=> 3-Phospho-D-glycerate. 3-Phospho-D-glycerate + NAD+ <=> 3-Phosphonooxypyruvate + NADH + H+ (R01513, EC 1.1.1.95). Catalysed by D-3-phosphoglycerate dehydrogenase / 2-oxoglutarate reductase: 116168215.
(2R)-3-Sulfolactate <=> 3-Sulfopyruvate. (2R)-3-Sulfolactate + NAD+ <=> 3-Sulfopyruvate + NADH + H+ (R07136, EC 1.1.1.37). Catalysed by malate dehydrogenase: Mdh1 (116167877); malate dehydrogenase: Mdh2 (116161830), 116169549, 116178524.

Modules complete in this genome
Methionine degradation (M00035)
Cysteine biosynthesis, homocysteine + serine => cysteine (M00338)
